DTTP biosynthesis in Sphingobacterium haloxyli

Class: Pyrimidine metabolism. Proteins placed by automatic annotation (unreviewed entries).

Member: thymidylate synthase (EC 2.1.1.45). Genes: thyA (C5745_08300, A0A2S9J540)
  dUMP + (6R)-5,10-methylene-5,6,7,8-tetrahydrofolate = 7,8-dihydrofolate + dTMP [RHEA:12104]
